FMN biosynthesis in Brachyspira hyodysenteriae WA1

Class: Cofactor biosynthesis. Proteins placed by automatic annotation (unreviewed entries).

Sub-pathway: FMN from riboflavin (ATP route)
Step 1 of 1: riboflavin kinase (EC 2.7.1.26); FAD synthase (EC 2.7.7.2). Genes: ribF (BHWA1_01093, A0A3B6VHX0)
  riboflavin + ATP = FMN + ADP + H(+) [RHEA:14357]
  FMN + ATP + H(+) = FAD + diphosphate [RHEA:17237]
